Organism: Boechera stricta
Source: PlantRegMap
Method: promoter scan with the factor's binding motif, no further support

Genes with the motif in their promoter (357):
Bostr.18351s0109, Bostr.20129s0100, Bostr.25993s0140, Bostr.20129s0276, Bostr.13709s0001, Bostr.0556s0024, Bostr.26527s0126, Bostr.0597s0156, Bostr.13671s0332, Bostr.7200s0195, Bostr.13129s0474, Bostr.6864s0275, Bostr.9345s0060, Bostr.26527s0254, Bostr.2570s0261, Bostr.26833s0368, Bostr.20505s0116, Bostr.12659s0082, Bostr.6758s0051, Bostr.26959s0081, Bostr.2128s0046, Bostr.13671s0136, Bostr.29044s0038, Bostr.15697s0140, Bostr.9345s0070,
Bostr.5022s0099, Bostr.2902s0227, Bostr.20129s0396, Bostr.7867s0324, Bostr.19424s1150, Bostr.2128s0165, Bostr.20903s0181, Bostr.22157s0054, Bostr.0568s0567, Bostr.13158s0168, Bostr.29827s0129, Bostr.25993s0590, Bostr.29268s0011, Bostr.19424s0176, Bostr.30275s0099, Bostr.18473s0241, Bostr.6128s0005, Bostr.13129s0491, Bostr.26959s0147, Bostr.12659s0419, Bostr.18473s0342, Bostr.25993s0272, Bostr.13671s0473, Bostr.25993s0605, Bostr.12659s0212,
Bostr.26833s0807, Bostr.26833s0782, Bostr.18351s0392, Bostr.7903s0145, Bostr.3148s0264, Bostr.26833s0718, Bostr.7867s1536, Bostr.7867s0148, Bostr.7128s0595, Bostr.0556s0081, Bostr.15697s0349, Bostr.20505s0117, Bostr.7128s0221, Bostr.2021s0128, Bostr.25993s0269, Bostr.23794s0265, Bostr.0568s0108, Bostr.19424s0528, Bostr.23794s0566, Bostr.6864s0003, Bostr.29505s0029, Bostr.7867s1164, Bostr.0556s0299, Bostr.25993s0548, Bostr.30057s0073,
Bostr.20505s0099, Bostr.0568s0068, Bostr.11793s0021, Bostr.25463s0266, Bostr.12659s0088, Bostr.0556s0417, Bostr.27895s0080, Bostr.25463s0007, Bostr.23794s0364, Bostr.15697s0330, Bostr.13129s0040, Bostr.7128s0292, Bostr.0568s0279, Bostr.8169s0003, Bostr.25993s0607, Bostr.20129s0409, Bostr.2983s0215, Bostr.11793s0041, Bostr.26833s0760, Bostr.13671s0156, Bostr.13671s0291, Bostr.7128s0228, Bostr.0124s0050, Bostr.12659s0032, Bostr.0697s0063,
Bostr.0568s0152, Bostr.7339s0001, Bostr.19424s0675, Bostr.14881s0009, Bostr.2199s0004, Bostr.22252s0281, Bostr.0556s0561, Bostr.18351s0183, Bostr.22252s0211, Bostr.13158s0063, Bostr.20129s0411, Bostr.8111s0006, Bostr.6773s0006, Bostr.0124s0009, Bostr.7867s0987, Bostr.29223s0152, Bostr.0556s0091, Bostr.13129s0424, Bostr.25219s0025, Bostr.12659s0079, Bostr.15697s0237, Bostr.2570s0167, Bostr.23794s0319, Bostr.11793s0118, Bostr.0568s0343,
Bostr.13158s0050, Bostr.12938s0001, Bostr.25542s0093, Bostr.10273s0419, Bostr.29808s0003, Bostr.29505s0011, Bostr.0597s0132, Bostr.2570s0219, Bostr.1460s0103, Bostr.0568s0429, Bostr.3053s0005, Bostr.26959s0258, Bostr.6864s0160, Bostr.13671s0194, Bostr.11568s0001, Bostr.0568s0015, Bostr.4824s0038, Bostr.8819s0187, Bostr.24513s0191, Bostr.10273s0334, Bostr.25463s0343, Bostr.7867s0155, Bostr.2570s0220, Bostr.7867s1528, Bostr.6864s0172,
Bostr.13129s0432, Bostr.26675s0002, Bostr.3640s0110, Bostr.23794s0332, Bostr.27895s0171, Bostr.0556s0189, Bostr.7128s0632, Bostr.0556s0577, Bostr.0556s0357, Bostr.12659s0016, Bostr.30057s0029, Bostr.24399s0002, Bostr.0597s0141, Bostr.13129s0175, Bostr.28625s0014, Bostr.3877s0029, Bostr.0556s0300, Bostr.25219s0435, Bostr.24513s0058, Bostr.3877s0002, Bostr.13083s0057, Bostr.12659s0159, Bostr.7128s0444, Bostr.19424s0348, Bostr.15697s0053,
Bostr.15774s0303, Bostr.7128s0220, Bostr.19424s0397, Bostr.23794s0632, Bostr.26833s0818, Bostr.13671s0455, Bostr.23794s0768, Bostr.6864s0267, Bostr.23794s0690, Bostr.18351s0391, Bostr.7867s0216, Bostr.23794s0694, Bostr.13158s0242, Bostr.22252s0118, Bostr.10199s0015, Bostr.25993s0040, Bostr.6251s0158, Bostr.15774s0186, Bostr.13129s0297, Bostr.20129s0269, Bostr.13175s0096, Bostr.28625s0106, Bostr.18351s0302, Bostr.7128s0365, Bostr.0556s0585,
Bostr.22252s0370, Bostr.23794s0558, Bostr.29246s0011, Bostr.26675s0089, Bostr.0124s0049, Bostr.25219s0320, Bostr.0556s0740, Bostr.10058s0027, Bostr.4824s0017, Bostr.20129s0452, Bostr.13158s0308, Bostr.25463s0305, Bostr.0697s0059, Bostr.7867s1165, Bostr.7128s0446, Bostr.10040s0204, Bostr.7903s0019, Bostr.6251s0054, Bostr.25993s0016, Bostr.10689s0008, Bostr.0556s0607, Bostr.26833s0228, Bostr.13175s0006, Bostr.7867s1066, Bostr.0597s0089,
Bostr.27991s0194, Bostr.26309s0002, Bostr.7128s0165, Bostr.0556s0257, Bostr.23794s0807, Bostr.6864s0165, Bostr.29246s0043, Bostr.0568s0305, Bostr.11568s0048, Bostr.26527s0424, Bostr.20129s0286, Bostr.26675s0242, Bostr.2392s0054, Bostr.8819s0019, Bostr.2128s0123, Bostr.3751s0020, Bostr.26527s0099, Bostr.6864s0044, Bostr.2570s0226, Bostr.6758s0072, Bostr.3640s0114, Bostr.15697s0188, Bostr.7128s0704, Bostr.0568s0478, Bostr.7867s0726,
Bostr.26527s0324, Bostr.10199s0028, Bostr.3640s0027, Bostr.2983s0166, Bostr.25542s0026, Bostr.7128s0078, Bostr.10273s0089, Bostr.19983s0001, Bostr.30275s0386, Bostr.29827s0265, Bostr.7128s0313, Bostr.24513s0213, Bostr.27991s0222, Bostr.25993s0112, Bostr.23794s0238, Bostr.7128s0019, Bostr.23794s0333, Bostr.20903s0007, Bostr.15654s0059, Bostr.27895s0008, Bostr.0568s0491, Bostr.13158s0247, Bostr.15774s0141, Bostr.25463s0344, Bostr.12659s0418,
Bostr.18351s0034, Bostr.24513s0177, Bostr.2983s0081, Bostr.11585s0001, Bostr.2128s0109, Bostr.13129s0027, Bostr.23794s0653, Bostr.23794s0106, Bostr.19427s0004, Bostr.6251s0051, Bostr.29044s0093, Bostr.8705s0009, Bostr.3640s0101, Bostr.2983s0168, Bostr.26833s0243, Bostr.12659s0385, Bostr.7200s0033, Bostr.12659s0078, Bostr.15654s0060, Bostr.8819s0161, Bostr.6864s0026, Bostr.23794s0105, Bostr.7867s0944, Bostr.15774s0023, Bostr.23794s0565,
Bostr.10199s0005, Bostr.7128s0214, Bostr.26675s0388, Bostr.6864s0212, Bostr.26959s0341, Bostr.19424s0250, Bostr.23794s0854, Bostr.2199s0001, Bostr.10199s0047, Bostr.15697s0236, Bostr.26959s0364, Bostr.26833s0892, Bostr.30275s0453, Bostr.29827s0128, Bostr.7128s0414, Bostr.2902s0234, Bostr.6864s0008, Bostr.13158s0361, Bostr.7200s0194, Bostr.26959s0339, Bostr.19424s1051, Bostr.26675s0249, Bostr.28625s0242, Bostr.3148s0274, Bostr.25463s0166,
Bostr.0568s0314, Bostr.25219s0394, Bostr.0568s0293, Bostr.23794s0299, Bostr.26833s0244, Bostr.7128s0077, Bostr.20129s0263, Bostr.2902s0015, Bostr.7128s0688, Bostr.9638s0004, Bostr.19427s0025, Bostr.15654s0036, Bostr.25542s0201, Bostr.3640s0148, Bostr.26675s0084, Bostr.20055s0007, Bostr.20505s0112, Bostr.13129s0219, Bostr.26675s0397, Bostr.23794s0385, Bostr.0124s0180, Bostr.25219s0395, Bostr.12302s0066, Bostr.14419s0012, Bostr.15860s0007,
Bostr.18351s0175, Bostr.21879s0001, Bostr.26527s0113, Bostr.26833s0757, Bostr.12659s0166, Bostr.7128s0291, Bostr.20129s0247

Regulon: Bostr.13175s0098 targets
